NAD(+) biosynthesis in Aureliella helgolandensis

Class: Cofactor biosynthesis. Proteins placed by automatic annotation (unreviewed entries).

Sub-pathway: iminoaspartate from L-aspartate (oxidase route)
Step 1 of 1: L-aspartate oxidase (EC 1.4.3.16). Genes: nadB (Q31a_16160, A0A518G3Z4)
  L-aspartate + O2 = iminosuccinate + H2O2 [RHEA:25876]

Sub-pathway: quinolinate from iminoaspartate
Step 1 of 1: quinolinate synthase (EC 2.5.1.72). Genes: nadA (Q31a_23060, A0A518G5X7)
  iminosuccinate + dihydroxyacetone phosphate = quinolinate + phosphate + 2 H2O + H(+) [RHEA:25888]

Sub-pathway: nicotinate D-ribonucleotide from quinolinate
Step 1 of 1: nicotinate-nucleotide diphosphorylase (carboxylating) (EC 2.4.2.19). Genes: nadC (Q31a_04310, A0A518G0L9)
  nicotinate beta-D-ribonucleotide + CO2 + diphosphate = quinolinate + 5-phospho-alpha-D-ribose 1-diphosphate + 2 H(+) [RHEA:12733]

Sub-pathway: deamido-NAD(+) from nicotinate D-ribonucleotide
Step 1 of 1: nicotinate-nucleotide adenylyltransferase (EC 2.7.7.18). Genes: nadD (Q31a_57340, A0A518GFH1)
  nicotinate beta-D-ribonucleotide + ATP + H(+) = deamido-NAD(+) + diphosphate [RHEA:22860]

Sub-pathway: NAD(+) from deamido-NAD(+) (L-Gln route)
Step 1 of 1: NAD(+) synthase (glutamine-hydrolyzing) (EC 6.3.5.1). Genes: nadE (Q31a_63720, A0A518GHB4)
  deamido-NAD(+) + L-glutamine + ATP + H2O = L-glutamate + AMP + diphosphate + NAD(+) + H(+) [RHEA:24384]
